# RNA processing > RNA homeostasis > NMD Nonsense-Mediated Decay > effector protein (SMG7)

Organism: Spirodela polyrhiza
Source: MapMan bin assignment (MapMan store resource 545)

Genes assigned to this bin (1):
- spipo31g0005200

Identifier: 16.4.6.6
Parent bin: RNA processing > RNA homeostasis > NMD Nonsense-Mediated Decay
